Folate Metabolism in Bacillus alcalophilus ATCC 27647 CGMCC 1 3604 AV1934
Subsystem of EMBL GEMs Bacillus alcalophilus ATCC 27647 CGMCC 1 3604 AV1934, a genome-scale metabolic model of Bacillus alcalophilus ATCC 27647 CGMCC 1 3604 AV1934. It holds 10 reactions and 12 genes.
The model file names no subsystems; reactions are grouped by the subsystem or pathway that their identifiers have in BiGG, VMH, KEGG or MetaCyc, so a group may be only a fragment of its pathway.

1. Alkaline phosphatase  Dihydroneopterin, EC 3.1.3.1
   2-Amino-4-hydroxy-6-(erythro-1,2,3-trihydroxypropyl)dihydropteridine triphosphate + 3 H2O → Dihydroneopterin + 2 H+ + 3 Phosphate  (cytosol)
   Genes: WP_003324290.1

2. Dihydrofolate reductase
   7,8-Dihydrofolate + NADP+ ⇌ NADPH + Folate  (cytosol)
   Genes: WP_003321978.1

3. Glycolaldehyde dehydrogenase, EC 1.2.1.21
   Glycolaldehyde + H2O + NAD+ → Glycolate + 2 H+ + NADH  (cytosol)
   Genes: WP_003320699.1 or WP_003321832.1 or WP_040324002.1

4. 2-amino-4-hydroxy-6-hydroxymethyldihydropteridine diphosphokinase
   ATP + 2 Amino 4 hydroxy 6 hydroxymethyl 7 8 dihydropteridine → AMP + H+ + 2 Amino 4 hydroxy 6 hydroxymethyl 7 8 dihydropteridine diphosphate  (cytosol)
   Genes: WP_003321788.1

5. Dihydropteroate synthase, EC 2.5.1.15
   4-Aminobenzoate + 2 Amino 4 hydroxy 6 hydroxymethyl 7 8 dihydropteridine diphosphate → Dihydropteroate + Diphosphate  (cytosol)
   Genes: WP_081939313.1

6. Methylenetetrahydrofolate dehydrogenase (NADP), EC 1.5.1.5
   5,10-Methylenetetrahydrofolate + NADP+ ⇌ 5,10-Methenyltetrahydrofolate + NADPH  (cytosol)
   Genes: WP_003321371.1 or WP_003323632.1

7. Methenyltetrahydrofolate cyclohydrolase, EC 3.5.4.9
   H2O + 5,10-Methenyltetrahydrofolate ⇌ 10-Formyltetrahydrofolate + H+  (cytosol)
   Genes: WP_003321371.1 or WP_003322852.1 or WP_003323632.1

8. Formyltetrahydrofolate deformylase, EC 3.5.1.10
   10-Formyltetrahydrofolate + H2O → Formate + H+ + 5,6,7,8-Tetrahydrofolate  (cytosol)
   Genes: WP_040323409.1

9. Formate-tetrahydrofolate ligase, EC 6.3.4.3
   ATP + Formate + 5,6,7,8-Tetrahydrofolate → 10-Formyltetrahydrofolate + ADP + Phosphate  (cytosol)
   Genes: WP_003322852.1 or WP_003323632.1

10. 5 10 methylenetetrahydrofolatereductase  NADPH, EC 1.5.1.20
   2 H+ + 5,10-Methylenetetrahydrofolate + NADPH → 5-Methyltetrahydrofolate + NADP+  (cytosol)
   Genes: WP_003323194.1